EMBL GEMs Halanaerobium hydrogeniformans: Cysteine Metabolism
Organism: Halanaerobium hydrogeniformans
11 reactions and 10 genes.
The model file names no subsystems; reactions are grouped by the subsystem or pathway that their identifiers have in BiGG, VMH, KEGG or MetaCyc, so a group may be only a fragment of its pathway.

reaction | equation | compartment | EC | gene rule | PMID
Alanyl aminopeptidase (cys-gly) | Cys-Gly + H2O => L-Cysteine + Glycine | cytosol | 3.4.13.18 | WP_013406132.1 | -
Cysteine synthase  Thiosulfate | O-Acetyl-L-serine + Reduced thioredoxin + Thiosulfate <=> Acetate + L-Cysteine + H+ + Sulfite + Oxidized thioredoxin | cytosol | 2.5.1.47, 2.5.1.49, 4.2.99.8 | WP_013406216.1 | -
Cysteine desulfurase | L-Cysteine => L-Alanine + Sulfur | cytosol | - | WP_013406132.1 | -
Sulfate adenyltransferase | ATP + GTP + H2O + Sulfate => Adenosine 5'-phosphosulfate + GDP + Phosphate + Diphosphate | cytosol | 2.7.7.4 | WP_013406412.1 | -
Adenylyl-sulfate kinase | Adenosine 5'-phosphosulfate + ATP => ADP + H+ + 3'-Phosphoadenylyl sulfate | cytosol | 2.7.1.25 | WP_013405122.1 | -
Phosphoadenylyl-sulfate reductase (thioredoxin) | 3'-Phosphoadenylyl sulfate + Reduced thioredoxin => 2 H+ + Adenosine 3',5'-bisphosphate + Sulfite + Oxidized thioredoxin | cytosol | 1.8.4.8 | WP_013404958.1 | -
3',5'-bisphosphate nucleotidase | H2O + Adenosine 3',5'-bisphosphate => AMP + Phosphate | cytosol | 3.1.3.7 | WP_013405799.1 | -
Serine O-acetyltransferase | Acetyl-CoA + L-Serine <=> O-Acetyl-L-serine + Coenzyme A | cytosol | 2.3.1.30 | WP_013406807.1 | -
Cysteine synthase | O-Acetyl-L-serine + Hydrogen sulfide => Acetate + L-Cysteine + H+ | cytosol | 2.5.1.65 | WP_013405496.1 or WP_013406216.1 or WP_013406806.1 | -
Cysteine synthase | O-Acetyl-L-serine + Hydrogen sulfide => Acetate + L-Cysteine | cytosol | 2.5.1.47, 2.5.1.65 | WP_013406216.1 | -
O-acetyl-L-serine sulfhydrylase | O-Acetyl-L-serine + Thiosulfate => Acetate + S-Sulfo-L-cysteine | cytosol | 2.5.1.47 | WP_013404967.1 or WP_013406216.1 | -